# Coagulation factor IXa (Coagulation factor IX, F9, UniProt F1M1M6)

Organism: Rattus norvegicus
Cofactors: Calcium
EC: 3.4.21.22

## Function
Factor IX is a vitamin K-dependent plasma protein that participates in the intrinsic pathway of blood coagulation by converting factor X to its active form in the presence of Ca(2+) ions, phospholipids, and factor VIIIa.

## Reactions it takes part in
Coagulation factor IX => Coagulation factor IXa; catalysed by Coagulation factor XIa